Organism: Pan troglodytes

Receptors in cell-cell communication lists:
SDC1: listed by ConnectomeDB2025; inferred from the human pair; PMID 16982797

Ligand: LACRT